AGORA2 Acidobacterium capsulatum ATCC 51196, a genome-scale metabolic model of Acidobacterium capsulatum ATCC 51196: subsystems with one or two reactions

Carbon fixation pathways in prokaryotes
1. 3-Hydroxypropionyl-CoA hydro-lyase (3HPCOAHL)
   3-hydroxypropanoyl-CoA(4-) <-> H2O + acryloyl-CoA(4-)  (cytosol)
   Genes: ACP_RS11100 or ACP_RS07975

Glutathione metabolism
1. Alanyl Aminopeptidase (Cys-Gly) (AMPTASECG), EC 3.4.11.1, 3.4.11.2, 3.4.11.23, 3.4.13.-, 3.4.13.18
   L-cysteinylglycine + H2O -> L-cysteine + Glycine  (cytosol)
   Genes: ACP_RS06835 or ACP_RS14070 or (ACP_RS00645 or ACP_RS03875) or ACP_RS10870 or ACP_RS09110 or ACP_RS09110
2. Gamma-glutamyltransferase (GGTA), EC 2.3.2.2
   L-cysteinylglycine + L-glutamate -> Reduced glutathione + H2O  (cytosol)

Biotin metabolism
1. biotin-carboxyl-carrier-protein:carbon-dioxide ligase (ADP-forming) (BTNCLi)
   Holocarboxylase (biotin covalent bound to Lys residue of apoC) + ATP + Bicarbonate -> ADP + Carboxybiotin-carboxyl-carrier protein + H+ + phosphate  (cytosol)
   Genes: (ACP_RS10170 or ACP_RS00655) and ACP_RS12275 and unknown gene and ACP_RS00650

Nucleotide sugar metabolism
1. Glucose-1-Phosphate Thymidylyltransferase (G1PTT), EC 2.7.7.24
   dTTP + D-Glucose 1-phosphate + H+ -> dTDP-glucose(2-) + Diphosphate  (cytosol)
   Genes: ACP_RS08955
2. DTDPglucose 4, 6-Dehydratase (TDPGDH), EC 4.2.1.46
   dTDP-glucose(2-) -> dTDP-4-dehydro-6-deoxy-alpha-D-glucose(2-) + H2O  (cytosol)
   Genes: ACP_RS03590 or ACP_RS08960

Heparan sulfate degradation
1. B-galactosidase (Lactulose) (GALASE_LACTL)
   H2O + Lactulose -> D-Fructose + D-Galactose  (cytosol)
   Genes: 240015.3.71_15.peg or 240015.3.73_12.peg or 240015.3.833_16.peg

tRNA Charging
1. glutamyl-tRNA reductase (GLUTRR), EC 1.2.1.70
   L-Glutamyl-tRNA(Glu) + H+ + NADPH -> L-Glutamate 1-semialdehyde + NADP+ + tRNA (Glu)  (cytosol)
   Genes: ACP_RS03415
2. Glutamyl-tRNA synthetase (GLUTRS), EC 6.1.1.17
   ATP + L-glutamate + tRNA (Glu) -> AMP + L-Glutamyl-tRNA(Glu) + Diphosphate  (cytosol)
   Genes: ACP_RS07755 or ACP_RS13830

Miscellaneous
1. Carboxylic Acid Dissociation (H2CO3D), EC 4.2.1.1
   CO2 + H2O <-> H+ + Bicarbonate  (cytosol)
   Genes: ACP_RS16445

Transport, extracellular
1. Indole-3-pyruvate decarboxylase (INDPYRD), EC 4.1.1.43, 4.1.1.74
   H+ + Indolepyruvate <-> CO2 + indol-3-ylacetaldehyde  (cytosol)
   Genes: ACP_RS14395

Oxidative phosphorylation
1. Inorganic Diphosphatase (PPA), EC 3.6.1.1
   H2O + Diphosphate -> H+ + 2 phosphate  (cytosol)
   Genes: ACP_RS07180

Others
1. NADPH protein-disulfide oxidoreductase (PRODTHLOX)
   NADP+ + Protein dithiol <-> H+ + NADPH + Protein disulfide  (cytosol)
   Genes: ACP_RS04650
2. Peptide-methionine thioredoxin-disulfide S-oxidoreductase (TRDOXOX)
   H2O + Peptide-L-methionine + Oxidized thioredoxin <-> Peptide-L-methionine (R)-S-oxide + Reduced thioredoxin  (cytosol)
   Genes: ACP_RS08655